Organism: Chondrus crispus
Source: MapMan bin assignment (Mercator4 X4, Ensembl Plants 39)

Genes assigned to this bin (1):
- CHC_T00010318001 (SWIB domain-containing proteincomplex)

MapMan bin: Chromatin organisation > chromatin remodeling complexes > additional core components > BAF60 component
Identifier: 12.4.2.2
Parent bin: Chromatin organisation > chromatin remodeling complexes > additional core components
